Target: Pdia4
Organism: Mus musculus (translated from human by orthology)
Evidence: text mining, prediction, high-throughput screens or automatic expansion of pathway diagrams; not curated as such by hand
Identifier: A0A0R4J0Z1

Text-mined or predicted regulation:
Transcription factors without a cited paper, each regulates transcription of Pdia4: Cebpa, Ctcf, E2f4, Egr1, Ets1, Fos, Tfap2c [PAZAR, DoRothEA confidence D]; Deaf1, Klf13, Mynn [ReMap, DoRothEA confidence D]; E2f6, Max, Tcf4 [ENCODE-proximal]; Sox2 [HOCOMOCO, PAZAR, DoRothEA confidence C]; Tfdp1 [ARACNe-GTEx, ReMap, DoRothEA confidence C]